cyanate degradation

Organism: Corchorus capsularis
Source: CcapsularisCyc enzyme list, placed on PMN pathways by enzyme name (computationally predicted pathway/genome database)

Reaction steps:
1. carbamate + 2 H+ => CO2 + ammonium (EC 4.2.1.104; RXN0-5222; spontaneous)
   follows step 3
2. CO2 + H2O <=> hydrogen carbonate + H+ (EC 4.2.1.1; RXN0-5224)
   enzyme: carbonic anhydrase, encoded by CCACVL1_30291, CCACVL1_12403, CCACVL1_12404, CCACVL1_10332, CCACVL1_20540, CCACVL1_02188, CCACVL1_12013, CCACVL1_12190, CCACVL1_25043, CCACVL1_14559, CCACVL1_30002, CCACVL1_30004
3. cyanate + hydrogen carbonate + H+ => carbamate + CO2 (EC 4.2.1.104; R524-RXN)
   enzyme: cyanase, encoded by CCACVL1_05455

Genes (13): CCACVL1_30291, CCACVL1_12403, CCACVL1_12404, CCACVL1_10332, CCACVL1_20540, CCACVL1_02188, CCACVL1_12013, CCACVL1_12190, CCACVL1_25043, CCACVL1_14559, CCACVL1_30002, CCACVL1_30004, CYN

Identifier: CYANCAT-PWY
Synonyms: cyanate catabolism
Pathway class: Detoxification; Nitrogen Compound Metabolism
Evidence in the reference record: experimental

Summary (from the reference record of this pathway):
General background: The catabolic activities involved in the degradation of cyanate in plants correspond to the outlined pathway in microorganisms [PMID 12232176]. The first enzyme, catalyzing the hydratation of cyanate to form the intermediate carbamate and final products ammonia and carbon dioxide (former EC 4.3.99.1 has been changed to the present EC 4.2.1.104) has not yet been identified in Arabidopsis. The second step catalyzed by carbonic anhydrase (syn. carbonate dehydratase - EC 4.2.1.1) comprises the reversible hydration of CO2 to bicarbonate, a reaction underlying many diverse physiological processes [PMID 8673298]. About the pathway: Carbonic anhydrases (CA's) in plants are divided into three groups, α-CA, β-CA and γ-CA. Carbon anhydrases are zinc metalloenzymes representing one of the most abundant soluble proteins in leaves of higher plants. Although identified in the three domains of life: archaea, bacteria and plants, underlining their vital metabolic importance, none of the carbonic anhydrases have been characterized in plants on a biochemical basis. However, their various functions exceeding the mere detoxification of cyanate has been the late focus in research elucidating the catalytic function [PMID 12147257] and role of CA's in plant metabolism. To date eight α-CAs, six β-CAs [PMID 17407539] and three γ-CAs (plus two γ-CA like proteins) [PMID 15604675] [PMID 16407270] have been identified in Arabidopsis thaliana. The familie of β-CA, restricted to plants and other eucaryotes [PMID 8673298] has been found to be involved in maintaining the supply of CO2 for Rubisco in the chloroplast [PMID 1463847] [PMID 8029363] or as a cytosolic enzyme catalyzing bicarbonate synthesis to feed the PEP carboxylase [PMID 7520589]. Β-carbonic anhydrases are targeted toward chloroplast (βCA1, βCA5), cytosol (β-CA2, β-CA3), plasma membrane (β-CA4) and mitochondria (β-CA6). This targeting and specific induced expression of those genes indicates that β-CA's play particular roles in the various compartments, tissues and organs of plants [PMID 17407539]. The γ-CA's, including the γ-CA like proteins have been demonstrated to be part of the complex of mitochondrial complex I [PMID 15821992] forming one out of three subcomplexes, i.e. the spherical extra matrix domain [PMID 16407270].
